# RNA processing > RNA modification > mRNA methylation > N6-methylated AMP degradation > N6-methylated-AMP deaminase (MAPDA/ADAL)

Organism: Cucumis sativus L.
Source: MapMan bin assignment (PLAZA 5.0)

Genes assigned to this bin (1):
- CsaV3_6G049150

Identifier: 16.5.8.4.1
Parent bin: RNA processing > RNA modification > mRNA methylation > N6-methylated AMP degradation
